Pyrimidine salvage in Ichthyobacterium seriolicida JBKA-6

Genome GCF_002369955.1 (Bacteroidota); 3 of 11 orthologous groups present.

- PyrR, Uracil phosphoribosyltransferase (COG2065; EC 2.4.2.9): JBKA6_RS00855 (WP_096684865.1, 179 aa), JBKA6_RS01960 (WP_096685343.1, 165 aa)
  UMP + diphosphate = 5-phospho-alpha-D-ribose 1-diphosphate + uracil
- NrdB, Ribonucleotide reductase beta subunit (COG0208; EC 1.17.4.1): JBKA6_RS01355 (WP_096685104.1, 328 aa)
  a 2'-deoxyribonucleoside 5'-diphosphate + [thioredoxin]-disulfide + H2O = a ribonucleoside 5'-diphosphate + [thioredoxin]-dithiol
- NrdA, Ribonucleotide reductase alpha subunit (COG0209; EC 1.17.4.1): JBKA6_RS01360 (WP_096685106.1, 759 aa)
  a 2'-deoxyribonucleoside 5'-diphosphate + [thioredoxin]-disulfide + H2O = a ribonucleoside 5'-diphosphate + [thioredoxin]-dithiol
Not found in this genome: Cdd (COG0295), SsnA (COG0402), Upp (COG0035), Udk (COG0572), DeoA (COG0213), Tdk (COG1435), Udp (COG2820), URH1 (COG1957)
